Riboflavin biosynthesis in Nocardia yunnanensis

Class: Cofactor biosynthesis. Proteins placed by automatic annotation (unreviewed entries).

Sub-pathway: 2-hydroxy-3-oxobutyl phosphate from D-ribulose 5-phosphate
Step 1 of 1: 3,4-dihydroxy-2-butanone-4-phosphate synthase (EC 4.1.99.12); GTP cyclohydrolase II (EC 3.5.4.25). Genes: ribBA (D7D52_11995, A0A386Z9H7)
  D-ribulose 5-phosphate = (2S)-2-hydroxy-3-oxobutyl phosphate + formate + H(+) [RHEA:18457]
  GTP + 4 H2O = 2,5-diamino-6-hydroxy-4-(5-phosphoribosylamino)-pyrimidine + formate + 2 phosphate + 3 H(+) [RHEA:23704]

Sub-pathway: 5-amino-6-(D-ribitylamino)uracil from GTP
Step 1 of 4: GTP cyclohydrolase II (EC 3.5.4.25). Genes: ribA (D7D52_06865, A0A386Z7N1), D7D52_20135 (A0A386ZNQ0)
  GTP + 4 H2O = 2,5-diamino-6-hydroxy-4-(5-phosphoribosylamino)-pyrimidine + formate + 2 phosphate + 3 H(+) [RHEA:23704]

Sub-pathway: riboflavin from 2-hydroxy-3-oxobutyl phosphate and 5-amino-6-(D-ribitylamino)uracil
Step 1 of 2: 6,7-dimethyl-8-ribityllumazine synthase (EC 2.5.1.78). Genes: ribH (D7D52_00670, A0A386Z6D4), ribH (D7D52_12000, A0A386ZBB5)
  (2S)-2-hydroxy-3-oxobutyl phosphate + 5-amino-6-(D-ribitylamino)uracil = 6,7-dimethyl-8-(1-D-ribityl)lumazine + phosphate + 2 H2O + H(+) [RHEA:26152]

Not placed at a step:
Other members. Genes: D7D52_20140 (A0A386ZEF0)
